MapMan bin: External stimuli response > light > red/far red light > PHY-A translocation regulator (FHY1/FHL)
Species: Trochodendron aralioides
Database: MapMan bin assignment (PLAZA 5.0)
Identifier: 26.1.1.2
Parent bin: External stimuli response > light > red/far red light

Genes assigned to this bin (1):
- TAR633G0209
